One subsystem of EMBL GEMs Thermoanaerobacter cellulolyticus NA10, a genome-scale metabolic model of Thermoanaerobacter cellulolyticus NA10: 19 reactions and 6 genes.
The model file names no subsystems; reactions are grouped by the subsystem or pathway that their identifiers have in BiGG, VMH, KEGG or MetaCyc, so a group may be only a fragment of its pathway.

reaction | equation | compartment | EC | gene rule | PMID
Chloride transport out via proton antiport (2:1) (periplasm) | H+ [cytosol] + 2 Chloride [periplasm] => 2 Chloride [cytosol] + H+ [periplasm] | several | - | - | -
Copper transport in via permease (no H+) | Cu2+ [periplasm] => Cu2+ [cytosol] | several | - | WP_045165769.1 | -
Potassium transport in via proton symport (periplasm) | H+ [periplasm] + Potassium [periplasm] => H+ [cytosol] + Potassium [cytosol] | several | - | WP_045165956.1 | -
Magnesium (Mg+2) ABC transporter (ubtake, periplasm) | ATP [cytosol] + H2O [cytosol] + Magnesium [periplasm] => ADP [cytosol] + H+ [cytosol] + Magnesium [cytosol] + Phosphate [cytosol] | several | 3.6.3.2 | WP_045165679.1 or WP_045166214.1 | -
Molybdate transport via ABC system (periplasm) | ATP [cytosol] + H2O [cytosol] + Molybdate [periplasm] => ADP [cytosol] + H+ [cytosol] + Molybdate [cytosol] + Phosphate [cytosol] | several | 3.6.3.29 | - | -
Ammonia reversible transport (periplasm) | Ammonium [periplasm] <=> Ammonium [cytosol] | several | - | none (spontaneous) | -
Nickle (Ni+2) transport out via proton antiport (periplasm) | Nickel [cytosol] + H+ [periplasm] => H+ [cytosol] + Nickel [periplasm] | several | - | WP_045166328.1 | -
Sulfate transport in via proton symport (periplasm to cytoplasm) | H+ [periplasm] + Sulfate [periplasm] => H+ [cytosol] + Sulfate [cytosol] | several | - | - | -
Cadmium (Cd+2) transport out via proton antiport (periplasm) | Cadmium [cytosol] + H+ [periplasm] => H+ [cytosol] + Cadmium [periplasm] | several | - | WP_045166328.1 | -
Cadmium (+2) transport in via permease (no H+) | Cadmium [periplasm] => Cadmium [cytosol] | several | - | WP_045165769.1 | -
Cobalt (Co+2) transport out via proton antiport (periplasm) | Co2+ [cytosol] + H+ [periplasm] => H+ [cytosol] + Co2+ [periplasm] | several | - | WP_045166328.1 | -
Cobalt transport in via permease (no H+) | Co2+ [periplasm] => Co2+ [cytosol] | several | - | WP_045165769.1 | -
Iron (Fe+2) transport out via proton antiport (periplasm) | Fe2+ [cytosol] + H+ [periplasm] => H+ [cytosol] + Fe2+ [periplasm] | several | - | WP_045166328.1 | -
Iron (+2) transport in via permease (no H+) | Fe2+ [periplasm] => Fe2+ [cytosol] | several | - | WP_045165769.1 | -
Manganese (Mn+2) transport out via proton antiport (periplasm) | Mn2+ [cytosol] + H+ [periplasm] => H+ [cytosol] + Mn2+ [periplasm] | several | - | WP_045166328.1 | -
Manganese transport in via permease (no H+) | Mn2+ [periplasm] => Mn2+ [cytosol] | several | - | WP_045165769.1 | -
Zinc (Zn+2) ABC transporter, efflux (periplasm) | ATP [cytosol] + H2O [cytosol] + Zinc [cytosol] => ADP [cytosol] + H+ [cytosol] + Phosphate [cytosol] + Zinc [periplasm] | several | 3.6.3.5 | WP_052671521.1 | -
Zinc transport in via permease (no H+) | Zinc [periplasm] => Zinc [cytosol] | several | - | WP_045165769.1 | -
Zinc (Zn+2) transport out via proton antiport (periplasm) | Zinc [cytosol] + H+ [periplasm] => H+ [cytosol] + Zinc [periplasm] | several | - | WP_045166328.1 | -

Subsystem: Inorganic Ion Transport and Metabolism